Organism: Beta vulgaris subsp. vulgaris
Source: SugarbeetCyc enzyme list, placed on PMN pathways by enzyme name (computationally predicted pathway/genome database)

Steps:
1. β-D-fructofuranose 1,6-bisphosphate => hamamelose-2^1,5-bisphosphate
   no enzyme is linked to this step in the database
2. hamamelose-2^1,5-bisphosphate + 2 H2O => hamamelose + 2 phosphate
   no enzyme is linked to this step in the database
3. hamamelose => 2-carboxy-D-arabinitol
   no enzyme is linked to this step in the database
4. H2O + 2-carboxy-D-arabinitol 1-phosphate => phosphate + 2-carboxy-D-arabinitol (EC 3.1.3.63)
   enzyme: 2-carboxy-D-arabinitol-1-phosphatase, encoded by BV8_183200_KXHI, BV9_211240_XPTH, BV4_096100_HFHG, BV5_110230_JOPW, BV3_057430_YSQE

Genes (5): BV8_183200_KXHI, BV9_211240_XPTH, BV4_096100_HFHG, BV5_110230_JOPW, BV3_057430_YSQE

Pathway name: CA1P biosynthesis

Identifier: PWYQT-4433
Synonyms: 2-carboxy-D-arabinitol 1-phosphate biosynthesis
Pathway class: Sugar Derivative Biosynthesis

Summary (from the reference record of this pathway):
General Information: 2-carboxy-D-arabinitol 1-phosphate (CA1P) limits photosynthetic CO2 assimilation at low light because it is a potent, naturally occurring inhibitor of Rubisco (ribulose-1,5-bisphosphate carboxylase/oxygenase; see Calvin-Benson-Bassham cycle). Indeed, Rubisco is only active when an essential lysine residue within the large subunit is carbamylated with CO2 followed by coordination of Mg2+ to form a ternary complex at the catalytic site [PMID 11848907]. CA1P is a naturally occurring analogue of the transition-state of the carboxylase reaction. Its tight binding to the active site of carbamylated Rubisco inhibits the enzyme's catalytic activity [PMID 16593807]. CA1P is important in the diurnal regulation of photosynthesis, particularly during periods of low irradiance or darkness. On transition from dark to light, Rubisco activase promotes the release of CA1P from the catalytic site of Rubisco, and free CA1P is rendered noninhibitory by the action of a light-activated CA1P-phosphatase. CA1P has been shown to be synthesized in a variety of plant species including Arabidopsis thaliana [PMID 16668153] but its biosynthetic pathway has only been determined by radiotracer experiments [PMID 16669073, 11917127] and no enzymes of this biosynthetic process have been characterized.
